Organism: Rattus norvegicus (translated from human by orthology)

Regulation collected from pathway and interaction resources:
A6HQI1 acts on [this gene product] [DIP, HINT, IntAct, Wang, connectomeDB2020; PMID 25938661, 15671031]
Neo1 acts on [this gene product] [HINT, Ramilowski2015; PMID 23744777, 25938661]
Bmp4 acts on [this gene product] [Wang, connectomeDB2020; PMID 15671031]
Pdcd1lg2 acts on [this gene product] [connectomeDB2020; PMID 24752301]
A0A0G2JSI8 regulates transcription of [this gene product] [HTRIdb; PMID 20610535]
Foxp3 regulates transcription of [this gene product] [HTRIdb; PMID 20554955]
Binding partners, no direction known: Bmpr1a [BioGRID, KEGG, Wang; PMID 15671031]

Target: Rgmb
Identifier: M0RB24